A KEGG organism pathway
Organism: Nocardioides rotundus (Prokaryotes > Bacteria > Actinomycetota > Nocardioides)
Derived from the reference map by orthology, which does not show that the pathway is active here.
Only part of this genome's gene assignments is listed here.

[Genes]
rnc (K8W59_13635): ribonuclease III [K03685; EC 3.1.26.3]
K8W59_13355: serine/threonine protein kinase [K07178; EC 2.7.11.1]
orn (K8W59_14655): oligoribonuclease [K13288; EC 3.1.-.-]

Name of this pathway: Ribosome biogenesis in eukaryotes - Nocardioides rotundus
KEGG pathway nro03008
Class: Genetic Information Processing > Translation
